Organism: Aquisalibacillus elongatus. Proteins placed by automatic annotation (unreviewed entries).

Member: N-acetylmuramic acid 6-phosphate etherase (EC 4.2.1.126). Genes: murQ (EDC24_2355, A0A3N5B6E4)
  N-acetyl-D-muramate 6-phosphate + H2O = N-acetyl-D-glucosamine 6-phosphate + (R)-lactate [RHEA:26410]

Pathway: N-acetylmuramate degradation (amino-sugar metabolism) in Aquisalibacillus elongatus.
